Cysteine and methionine metabolism in Lachnoclostridium edouardi
Subsystem of 1926283.3 (emmamglass/ProbioticsAndWomensHealth), a genome-scale metabolic model of Lachnoclostridium edouardi. It holds 24 reactions and 31 genes.
The model file names no subsystems; reactions are grouped by the subsystem or pathway that their identifiers have in BiGG, VMH, KEGG or MetaCyc, so a group may be only a fragment of its pathway.
The model names genes by KEGG entries, such as csh:Closa_3314. These are probably homologs, not this organism's own genes.

1. Homoserine O-Succinyltransferase (rxn33981_c), EC 2.3.1.46
   Succinyl-CoA + L-Homoserine => O-Succinyl-L-homoserine + CoA  (cytosol)
   Genes: csh:Closa_3314

2. Acetyl-CoA:L-homoserine O-acetyltransferase (rxn01303_c), EC 2.3.1.31
   Acetyl-CoA + L-Homoserine => O-Acetyl-L-homoserine + CoA  (cytosol)
   Genes: csh:Closa_3314

3. O-Acetyl-L-Homoserine:Hydrogen Sulfide S-(3-Amino-3-Carboxypropyl)Transferase (rxn35281_c), EC 2.5.1.49, 4.2.99.10
   H2S + O-Acetyl-L-homoserine => Acetate + Homocysteine  (cytosol)
   Genes: bhf:C3V43_04760 or cso:CLS_27330

4. 5-Methyltetrahydrofolate:L-homocysteine S-methyltransferase (rxn35345_c), EC 2.1.1.13
   Homocysteine + 5-Methyltetrahydrofolate <=> L-Methionine + Tetrahydrofolate  (cytosol)
   Genes: csh:Closa_2452 or eel:EUBELI_01383

5. 2-keto-4-methylthiobutyrate transamination (rxn32249_c), EC 2.6.1.5, 2.6.1.57
   4-methylthio 2-oxobutyrate + L-Glutamate <=> 2-Oxoglutarate + L-Methionine  (cytosol)
   Genes: mdv:C5Q96_00430

6. L-Cysteate:2-oxoglutarate aminotransferase (rxn33740_c), EC 2.6.1.1
   L-Cysteate + 2-Oxoglutarate <=> 3-Sulfopyruvate + L-Glutamate  (cytosol)
   Genes: cso:CLS_03340

7. 3-Sulfino-L-Alanine:2-Oxoglutarate Aminotransferase (rxn33295_c), EC 2.6.1.1
   3-Sulfinoalanine + 2-Oxoglutarate <=> 3-Sulfinopyruvate + L-Glutamate  (cytosol)
   Genes: cso:CLS_03340

8. CGT (rxn34671_c), EC 2.6.1.1, 2.6.1.3
   L-Glutamate + Mercaptopyruvate <=> 2-Oxoglutarate + L-Cysteine  (cytosol)
   Genes: cso:CLS_03340

9. L-Cysteine Hydrogen-Sulfide-Lyase (Deaminating; Pyruvate-Forming) (rxn33352_c), EC 4.1.99.1, 4.4.1.1, 4.4.1.28
   H2O + L-Cysteine => NH3 + Pyruvate + H+ + H2S  (cytosol)
   Genes: gms:SOIL9_56280 or mfe:Mefer_1194 or spoa:EQM13_09480 or cdrk:B9W14_05005

10. L-Cystine L-Cysteine-Lyase (Deaminating) (rxn01735_c), EC 4.4.1.1, 4.4.1.8
   L-Cystine + H2O <=> Thiocysteine + NH3 + Pyruvate  (cytosol)
   Genes: gms:SOIL9_56280 or spoa:EQM13_09480 or cdrk:B9W14_05005

11. Cysteine Synthase (rxn32343_c), EC 2.5.1.47, 2.5.1.65
   H2S + O-Acetyl-L-serine => Acetate + L-Cysteine  (cytosol)
   Genes: csh:Closa_2227 or anr:Ana3638_04095

12. Methionine Adenosyltransferase (rxn28979_c), EC 2.5.1.6
   H2O + ATP + L-Methionine => Phosphate + PPi + S-Adenosyl-L-methionine + H+  (cytosol)
   Genes: bprs:CK3_12070

13. Adenosylmethionine Decarboxylase (rxn32132_c), EC 4.1.1.50
   S-Adenosyl-L-methionine + H+ => S-Adenosylmethioninamine + CO2  (cytosol)
   Genes: cso:CLS_12050

14. Putrescine Aminopropyltransferase (rxn28988_c), EC 2.5.1.16
   Putrescine + S-Adenosylmethioninamine <=> 5-Methylthioadenosine + Spermidine + H+  (cytosol)
   Genes: cso:CLS_12070

15. S-Adenosylmethioninamine:Spermidine 3-Aminopropyltransferase (rxn34576_c), EC 2.5.1.16, 2.5.1.22
   Spermine + H+ + 5-Methylthioadenosine <=> Spermidine + S-Adenosylmethioninamine  (cytosol)
   Genes: cso:CLS_12070

16. 5'-methylthioadenosine nucleosidase (rxn30734_c), EC 3.2.2.16, 3.2.2.9
   H2O + 5-Methylthioadenosine <=> 5-Methylthio-D-ribose + Adenine  (cytosol)
   Genes: bprm:CL3_03870

17. S-Adenosyl-L-homocysteine homocysteinylribohydrolase (rxn00143_c), EC 3.2.2.9
   H2O + S-Adenosyl-homocysteine <=> S-Ribosylhomocysteine + Adenine  (cytosol)
   Genes: bprm:CL3_03870

18. S-(5-deoxy-D-ribos-5-yl)-L-homocysteine homocysteine-lyase[(4S)-4,5-dihydroxypentan-2,3-dione-forming] (rxn14169_c), EC 4.4.1.21
   S-Ribosylhomocysteine => N-(3-Oxododecanoyl)homoserine lactone + Homocysteine  (cytosol)
   Genes: cso:CLS_12680

19. DNA (cytosine-5-)-methyltransferase (rxn35283_c), EC 2.1.1.37
   DNA cytosine + S-Adenosyl-L-methionine <=> DNA 5-methylcytosine + S-Adenosyl-homocysteine + H+  (cytosol)
   Genes: blau:DQQ01_14690 or rch:RUM_11950 or paco:AACT_1065 or ank:AnaeK_3948 or dsw:QR90_05065 or mpsy:CEK71_14240 or mani:DP067_03585 or rto:RTO_14860

20. L-Methionine methanethiol-lyase (deaminating) (rxn30731_c), EC 4.4.1.11
   H2O + L-Methionine => MTTL + NH3 + 2-Oxobutyrate  (cytosol)
   Genes: cbi:CLJ_B0032

21. L-Serine hydro-lyase (deaminating) (rxn00426_c), EC 4.3.1.17
   L-Serine <=> Dehydroalanine + H2O  (cytosol)
   Genes: cbol:CGC65_12150 or cbol:CGC65_12155

22. Beta-cystathionase (rxn30634_c), EC 4.4.1.8
   (2R)-2-azaniumyl-4-{[(2R)-2-azaniumyl-2-carboxylatoethyl]sulfanyl}butanoate + H2O => NH3 + Pyruvate + Homocysteine  (cytosol)
   Genes: spoa:EQM13_09480 or cdrk:B9W14_05005

23. 3-Mercaptolactate:NAD+ oxidoreductase (rxn02228_c), EC 1.1.1.27
   3-Mercaptolactate + NAD <=> Mercaptopyruvate + NADH + H+  (cytosol)
   Genes: cbol:CGC65_07150

24. Serine Acetyltransferase (rxn27109_c), EC 2.3.1.30
   Acetyl-CoA + L-Serine <=> CoA + O-Acetyl-L-serine  (cytosol)
   Genes: cbol:CGC65_03120